A KEGG organism pathway
Organism: Trichogramma pretiosum (Eukaryotes > Animals > Insects > Hymenoptera)
The steps and any description are KEGG's general ones. This genome's genes are matched to them by orthology.

## Reactions
- UDP-alpha-D-galactose + Procollagen 5-hydroxy-L-lysine <=> UDP + 5-(D-Galactosyloxy)-L-lysine-procollagen (R03380, EC 2.4.1.50). Catalysed by collagen beta-1,O-galactosyltransferase: 106651549; lysyl hydroxylase/galactosyltransferase/glucosyltransferase: Plod (106655232).
- UDP-glucose + 5-(D-Galactosyloxy)-L-lysine-procollagen <=> UDP + 1,2-D-Glucosyl-5-D-(galactosyloxy)-L-lysine-procollagen (R04491, EC 2.4.1.66). Catalysed by lysyl hydroxylase/galactosyltransferase/glucosyltransferase: Plod.
- UDP-N-acetyl-D-galactosamine + [Protein]-L-serine <=> UDP + Tn antigen (R05907, EC 2.4.1.41). Catalysed by polypeptide N-acetylgalactosaminyltransferase: Pgant35A (106660586), Pgant5 (106648527), Pgant9 (106648640), 106652383, Pgant7 (106652204), Pgant2 (106659767), 106655765, Pgant6 (106650100), 106651029.
- UDP-D-galactose + Tn antigen <=> UDP + Thomsen-Friedenreich antigen (R05908, EC 2.4.1.122). Catalysed by glycoprotein-N-acetylgalactosamine 3-beta-galactosyltransferase: C1GalTA (106648807), 106659105.
- Dolichyl phosphate D-mannose + [Protein]-L-serine <=> Dolichyl phosphate + G13027 (R07620, EC 2.4.1.109). Catalysed by dolichyl-phosphate-mannose-protein mannosyltransferase: rt (106660218), twisted (106653846).
- UDP-D-xylose + G13051 <=> UDP + G03532 (R09290, EC 2.4.2.42). Catalysed by UDP-D-xylose:beta-D-glucoside alpha-1,3-D-xylosyltransferase: shams (106653771).
- GDP-L-fucose + [Protein]-L-serine <=> GDP + G13052 (R09295, EC 2.4.1.221). Catalysed by peptide-O-fucosyltransferase: O-fut1 (106657320).
- UDP-N-acetyl-D-glucosamine + G13052 <=> UDP + G13053 (R09296, EC 2.4.1.222). Catalysed by fringe: fng (111693900), 106653420.
- UDP-N-acetyl-D-glucosamine + [Protein]-L-serine <=> UDP + G12573 (R09304, EC 2.4.1.255). Catalysed by protein O-GlcNAc transferase: sxc (106652430); EGF domain-specific O-GlcNAc transferase: Eogt (106658613).
- UDP-D-glucose + G13052 <=> UDP + G10981 (R09316, EC 2.4.1.-). Catalysed by UDP-glucose:O-linked fucose beta-1,3-glucosyltransferase: 106660223.
- UDP-D-xylose + G03532 <=> UDP + G10913 (R12637, EC 2.4.2.62). Catalysed by xylosyl alpha-1,3-xylosyltransferase: Xxylt (106655456).

Name of this pathway: Other types of O-glycan biosynthesis - Trichogramma pretiosum
KEGG pathway tpre00514
Class: Metabolism > Glycan biosynthesis and metabolism
